Purine metabolism in Nocardia jiangxiensis NBRC 101359
Subsystem of EMBL GEMs Nocardia jiangxiensis NBRC 101359, a genome-scale metabolic model of Nocardia jiangxiensis NBRC 101359. It holds 3 reactions and 2 genes.
The model file names no subsystems; reactions are grouped by the subsystem or pathway that their identifiers have in BiGG, VMH, KEGG or MetaCyc, so a group may be only a fragment of its pathway.

- Allantoin [extracellular space] + H+ [extracellular space] ⇌ Allantoin [cytosol] + H+ [cytosol]. Allantoin transport in via proton symport, encoded by WP_040832184.1.
- ATP + Deoxyguanosine → ADP + DGMP + H+ in the cytosol. Deoxyguanosine kinase (EC 2.7.1.113, 2.7.1.145, 2.7.1.74), no gene assigned.
- ATP + IDP → ADP + ITP in the cytosol. Nucleoside diphosphate kinase  ATPIDP (EC 2.7.4.6), encoded by WP_040820287.1.